KBase model GCF_000737515.1: Ubiquinone and other terpenoid-quinone biosynthesis
Organism: Hymenobacter sp. APR13
17 reactions and 15 genes.
The model file names no subsystems; reactions are grouped by the subsystem or pathway that their identifiers have in BiGG, VMH, KEGG or MetaCyc, so a group may be only a fragment of its pathway.

1. rxn03397_c0, EC 2.1.1.201
   S-Adenosyl-L-methionine + 2-Octaprenyl-6-methoxy-1,4-benzoquinone -> S-Adenosyl-homocysteine + H+ + 2-Octaprenyl-3-methyl-6-methoxy-1,4-benzoquinone  (cytosol)
   Genes: N008_RS15505

2. 2-Octaprenyl-3-methyl-6-methoxy-1,4-benzoquinone ,NADPH2:oxygen oxidoreductase, EC 1.14.13.-
   NADPH + O2 + H+ + 2-Octaprenyl-3-methyl-6-methoxy-1,4-benzoquinone -> H2O + NADP + 2-Octaprenyl-3-methyl-5-hydroxy-6-methoxy-1,4-benzoquinone  (cytosol)

3. 3-demethylubiquinone-9 3-o-methyltransferase, EC 2.1.1.64
   S-Adenosyl-L-methionine + 2-Octaprenyl-3-methyl-5-hydroxy-6-methoxy-1,4-benzoquinone -> S-Adenosyl-homocysteine + H+ + Ubiquinone-8  (cytosol)

4. L-Tyrosine:2-oxoglutarate aminotransferase, EC 2.6.1.1, 2.6.1.5, 2.6.1.57
   2-Oxoglutarate + L-Tyrosine <-> L-Glutamate + p-hydroxyphenylpyruvate  (cytosol)
   Genes: (N008_RS18810 and N008_RS10265 and N008_RS04870 and N008_RS08295 and N008_RS02940) or N008_RS08295 or N008_RS17735

5. 4-Hydroxyphenylpyruvate:oxygen oxidoreductase (hydroxylating,decarboxylating), EC 1.13.11.27
   O2 + p-hydroxyphenylpyruvate <-> CO2 + Homogentisate  (cytosol)
   Genes: N008_RS14810

6. rxn04674, EC 2.1.1.163
   S-Adenosyl-L-methionine + Demethylphylloquinone -> S-Adenosyl-homocysteine + H+ + Vitamin K1  (cytosol)
   Genes: N008_RS15505

7. Chorismate hydroxymutase, EC 5.4.4.2, 5.4.99.6
   Chorismate <-> Isochorismate  (cytosol)
   Genes: N008_RS14365

8. 2-succinyl-5-enolpyruvyl-6-hydroxy-3-cyclohexene-1-carboxylate synthase, EC 2.2.1.9
   2-Oxoglutarate + H+ + Isochorismate -> CO2 + 2-Succinyl-5-enolpyruvyl-6-hydroxy-3-cyclohexene-1-carboxylate  (cytosol)
   Genes: N008_RS14355 and N008_RS14360

9. 2-succinyl-6-hydroxy-2,4-cyclohexadiene-1-carboxylate synthase, EC 4.2.99.20
   2-Succinyl-5-enolpyruvyl-6-hydroxy-3-cyclohexene-1-carboxylate -> Pyruvate + SHCHC  (cytosol)

10. (1R,6R)-6-hydroxy-2-succinylcyclohexa-2,4-diene-1-carboxylate hydrolyase (2-succinylbenzoate-forming), EC 4.2.1.113
   SHCHC -> H2O + Succinylbenzoate  (cytosol)
   Genes: N008_RS14715

11. O-Succinylbenzoate:CoA ligase (AMP-forming), EC 6.2.1.26
   ATP + CoA + Succinylbenzoate -> PPi + AMP + H+ + Succinylbenzoyl-CoA  (cytosol)
   Genes: N008_RS14325

12. O-Succinylbenzoyl-CoA 1,4-dihydroxy-2-naphthoate-lyase, EC 4.1.3.36
   Succinylbenzoyl-CoA -> CoA + 1-4-Dihydroxy-2-naphthoate  (cytosol)
   Genes: N008_RS14350

13. 4-(2-carboxyphenyl)-4-oxobutanoyl-CoA dehydratase (cyclizing), EC 4.1.3.36
   H+ + Succinylbenzoyl-CoA -> H2O + 1,4-Dihydroxy-2-naphthoyl-CoA  (cytosol)
   Genes: N008_RS14350

14. all-trans-octaprenyl-diphosphate:4-hydroxybenzoate 3-octaprenyltransferase, EC 2.5.1.-, 2.5.1.39
   4-Hydroxybenzoate + Farnesylfarnesylgeraniol -> PPi + H+ + 3-Octaprenyl-4-hydroxybenzoate  (cytosol)

15. 3-octaprenyl-4-hydroxybenzoate carboxy-lyase, EC 4.1.1.-
   H+ + 3-Octaprenyl-4-hydroxybenzoate -> CO2 + 2-Octaprenylphenol  (cytosol)

16. rxn03394, EC 1.14.13.-
   NADPH + O2 + H+ + 2-Octaprenylphenol -> H2O + NADP + 2-Octaprenyl-6-hydroxyphenol  (cytosol)
   Genes: N008_RS00525

17. S-adenosyl-L-methionine:3-(all-trans-octaprenyl)benzene-1,2-diol 2-O-methyltransferase, EC 2.1.1.222
   S-Adenosyl-L-methionine + 2-Octaprenyl-6-hydroxyphenol -> S-Adenosyl-homocysteine + H+ + 2-Octaprenyl-6-methoxyphenol  (cytosol)

Genes: N008_RS14350, N008_RS15505, N008_RS18810, N008_RS10265, N008_RS04870, N008_RS08295, N008_RS02940, N008_RS17735, N008_RS14810, N008_RS14355, N008_RS14360, N008_RS00525, N008_RS14325, N008_RS14365, N008_RS14715